Organism: Amycolatopsis camponoti. Proteins placed by automatic annotation (unreviewed entries).

Sub-pathway: FMN from riboflavin (ATP route)
Step 1 of 1: riboflavin kinase (EC 2.7.1.26); FAD synthase (EC 2.7.7.2). Genes: AA23TX_05960 (A0A6I8M0L0)
  riboflavin + ATP = FMN + ADP + H(+) [RHEA:14357]
  FMN + ATP + H(+) = FAD + diphosphate [RHEA:17237]

Pathway: FMN biosynthesis (cofactor biosynthesis) in Amycolatopsis camponoti.
